Organism: Alaudala cheleensis. Proteins placed by automatic annotation (unreviewed entries).

Member: 4-hydroxybenzoate polyprenyltransferase (EC 2.5.1.39). Genes: Ubiad1 (ALACHE_R04157, A0A7L2BLB5)
  menadiol + (2E,6E,10E)-geranylgeranyl diphosphate = menaquinol-4 + diphosphate [RHEA:74083]
  all-trans-decaprenyl diphosphate + 4-hydroxybenzoate = 4-hydroxy-3-(all-trans-decaprenyl)benzoate + diphosphate [RHEA:44564]

Pathway: menaquinone biosynthesis (quinol/quinone metabolism) in Alaudala cheleensis.
